# Mismatch repair - Drosophila mojavensis
KEGG pathway dmo03430
Organism: Drosophila mojavensis (Eukaryotes > Animals > Insects > Diptera)
Projected from a reference pathway through KEGG orthologs, so not all of it need apply to this organism.
Class: Genetic Information Processing > Replication and repair

DNA mismatch repair (MMR) is a highly conserved biological pathway that plays a key role in maintaining genomic stability. MMR corrects DNA mismatches generated during DNA replication, thereby preventing mutations from becoming permanent in dividing cells. MMR also suppresses homologous recombination and was recently shown to play a role in DNA damage signaling. Defects in MMR are associated with genome-wide instability, predisposition to certain types of cancer including HNPCC, resistance to certain chemotherapeutic agents, and abnormalities in meiosis and sterility in mammalian systems. The Escherichia coli MMR pathway has been extensively studied and is well characterized. In E. coli, the mismatch-activated MutS-MutL-ATP complex licenses MutH to incise the nearest unmethylated GATC sequence. UvrD and an exonuclease generate a gap. This gap is filled by pol III and DNA ligase. The GATC sites are then methylated by Dam. Several human MMR proteins have been identified based on their homology to E. coli MMR proteins. These include human homologs of MutS and MutL. Although E. coli MutS and MutL proteins are homodimers, human MutS and MutL homologs are heterodimers. The role of hemimethylated dGATC sites as a signal for strand discrimination is not conserved from E. coli to human. Human MMR is presumed to be nick-directed in vivo, and is thought to discriminate daughter and template strands using a strand-specific nick.

Genes
* Dmoj_GI10091: uncharacterized protein [K03111]
* Dmoj_GI20104: uncharacterized protein [K10858]
* Dmoj_GI18680: uncharacterized protein [K08734]
* Dmoj_GI12236: uncharacterized protein [K08737]
* Dmoj_GI12901: uncharacterized protein [K08735]
* Dmoj_GI10247: uncharacterized protein [K10754]
